Nicotinate and nicotinamide metabolism in unclassified Phascolarctobacterium (metagenomic species pangenome msp_1495)
Subsystem of Gut microbiome atlas model msp_1495, a genome-scale metabolic model of unclassified Phascolarctobacterium (metagenomic species pangenome msp_1495). It holds 15 reactions.
The model file names no subsystems; reactions are grouped by the subsystem or pathway that their identifiers have in BiGG, VMH, KEGG or MetaCyc, so a group may be only a fragment of its pathway.

1. NAD+ phosphohydrolase (rxn00076), EC 3.6.1.22, 3.6.1.9
   H2O + NAD -> AMP + Nicotinamide ribonucleotide  (cytosol)

2. ATP:nicotinamide-nucleotide adenylyltransferase (rxn00105), EC 2.7.7.1, 2.7.7.18
   ATP + Nicotinamide ribonucleotide <-> NAD + PPi  (cytosol)

3. Nicotinamide-D-ribonucleotide amidohydrolase (rxn01669), EC 3.5.1.42
   H2O + Nicotinamide ribonucleotide -> NH3 + Nicotinate ribonucleotide  (cytosol)

4. Nicotinate D-ribonucleotide:pyrophosphate phosphoribosyltransferase (rxn01265), EC 2.4.2.11
   PPi + Nicotinate ribonucleotide <-> H+ + PRPP + Niacin  (cytosol)

5. Nicotinate D-ribonucleoside:orthophosphate ribosyltransferase (rxn01647), EC 2.4.2.1
   Phosphate + Nicotinate D-ribonucleoside <-> Niacin + Ribose 1-phosphate  (cytosol)

6. N-Ribosylnicotinamide:orthophosphate ribosyltransferase (rxn01646), EC 2.4.2.1
   Phosphate + N-Ribosylnicotinamide <-> Nicotinamide + Ribose 1-phosphate  (cytosol)

7. Nicotinamide amidohydrolase (rxn00938), EC 3.5.1.19
   H2O + Nicotinamide -> NH3 + Niacin  (cytosol)

8. ATP:nicotinamide-nucleotide adenylyltransferase (rxn02155), EC 2.7.7.1, 2.7.7.18
   ATP + Nicotinate ribonucleotide <-> PPi + Deamido-NAD  (cytosol)

9. Deamido-NAD+:L-glutamine amido-ligase (AMP-forming) (rxn00190), EC 6.3.5.1
   H2O + ATP + L-Glutamine + Deamido-NAD -> NAD + PPi + AMP + L-Glutamate  (cytosol)

10. Deamino-NAD+ nucleotidohydrolase (rxn02154), EC 3.6.1.9, 3.6.1.22
   H2O + Deamido-NAD -> AMP + Nicotinate ribonucleotide  (cytosol)

11. Nicotinate D-ribonucleotide phosphohydrolase (rxn02400), EC 3.1.3.5
   H2O + Nicotinate ribonucleotide -> Phosphate + H+ + Nicotinate D-ribonucleoside  (cytosol)

12. Nicotinamide ribonucleotide phosphohydrolase (rxn01670), EC 3.1.3.5
   H2O + Nicotinamide ribonucleotide -> Phosphate + H+ + N-Ribosylnicotinamide  (cytosol)

13. N-Ribosylnicotinamide ribohydrolase (rxn00942), EC 3.2.2.1
   H2O + N-Ribosylnicotinamide -> H+ + D-Ribose + Nicotinamide  (cytosol)

14. ATP:NAD+ 2'-phosphotransferase (rxn00077), EC 2.7.1.23
   ATP + NAD -> NADP + ADP  (cytosol)

15. 2,3-Dimethylmalate pyruvate-lyase (rxn00987), EC 4.1.3.32
   2,3-Dimethylmalate -> Pyruvate + Propionate  (cytosol)